Organism: Candidatus Rickettsiella isopodorum. Proteins placed by automatic annotation (unreviewed entries).

Sub-pathway: FAD from FMN
Step 1 of 1: FAD synthase (EC 2.7.7.2); riboflavin kinase (EC 2.7.1.26). Genes: A1D18_05190 (A0A1J8NKH3)
  FMN + ATP + H(+) = FAD + diphosphate [RHEA:17237]
  riboflavin + ATP = FMN + ADP + H(+) [RHEA:14357]

Pathway: FAD biosynthesis (cofactor biosynthesis) in Candidatus Rickettsiella isopodorum.
